Pathway: Folate biosynthesis - Luidia clathrata (European starfish)
KEGG pathway arun00790
Organism: Luidia clathrata (European starfish) (Eukaryotes > Animals > other Deuterostomes > Echinoderms)
Derived from the reference map by orthology, which does not show that the pathway is active here.
Class: Metabolism > Metabolism of cofactors and vitamins

[Tetrahydrobiopterin biosynthesis, GTP => BH4 (module M00842, complete in this genome)]
(1) GTP => Formamidopyrimidine nucleoside triphosphate. GTP + H2O <=> Formamidopyrimidine nucleoside triphosphate (R00428, EC 3.5.4.16). Catalysed by GTP cyclohydrolase IA: 117299009.
(2) Formamidopyrimidine nucleoside triphosphate => 2,5-Diaminopyrimidine nucleoside triphosphate. Formamidopyrimidine nucleoside triphosphate + H2O <=> 2,5-Diaminopyrimidine nucleoside triphosphate + Formate (R05046, EC 3.5.4.16). Catalysed by GTP cyclohydrolase IA: 117299009.
(3) 2,5-Diaminopyrimidine nucleoside triphosphate <=> 2,5-Diamino-6-(5'-triphosphoryl-3',4'-trihydroxy-2'-oxopentyl)-amino-4-oxopyrimidine (R05048, EC 3.5.4.16). Catalysed by GTP cyclohydrolase IA: 117299009.
(4) 2,5-Diamino-6-(5'-triphosphoryl-3',4'-trihydroxy-2'-oxopentyl)-amino-4-oxopyrimidine => 7,8-Dihydroneopterin 3'-triphosphate. 7,8-Dihydroneopterin 3'-triphosphate + H2O <=> 2,5-Diamino-6-(5'-triphosphoryl-3',4'-trihydroxy-2'-oxopentyl)-amino-4-oxopyrimidine (R04639, EC 3.5.4.16). Catalysed by GTP cyclohydrolase IA: 117299009.
(5) 7,8-Dihydroneopterin 3'-triphosphate => 6-Pyruvoyltetrahydropterin. 7,8-Dihydroneopterin 3'-triphosphate <=> 6-Pyruvoyltetrahydropterin + Triphosphate (R04286, EC 4.2.3.12). Catalysed by 6-pyruvoyltetrahydropterin/6-carboxytetrahydropterin synthase: 117295784.
(6) 6-Pyruvoyltetrahydropterin => Tetrahydrobiopterin. Tetrahydrobiopterin + 2 NADP+ <=> 6-Pyruvoyltetrahydropterin + 2 NADPH + 2 H+ (R08208, EC 1.1.1.153). Catalysed by sepiapterin reductase: 117294630.

[Tetrahydrofolate biosynthesis, GTP => THF (module M00126, partly present)]
(1) GTP => Formamidopyrimidine nucleoside triphosphate. Reaction R00428 (117299009), as in step 1 of module M00842.
(2) Formamidopyrimidine nucleoside triphosphate => 2,5-Diaminopyrimidine nucleoside triphosphate. Reaction R05046 (117299009), as in step 2 of module M00842.
(3) 2,5-Diaminopyrimidine nucleoside triphosphate => 2,5-Diamino-6-(5'-triphosphoryl-3',4'-trihydroxy-2'-oxopentyl)-amino-4-oxopyrimidine. Reaction R05048 (117299009), as in step 3 of module M00842.
(4) 2,5-Diamino-6-(5'-triphosphoryl-3',4'-trihydroxy-2'-oxopentyl)-amino-4-oxopyrimidine => 7,8-Dihydroneopterin 3'-triphosphate. Reaction R04639 (117299009), as in step 4 of module M00842.
(5) 7,8-Dihydroneopterin 3'-triphosphate => Dihydroneopterin phosphate. Reaction R04638. No gene is listed for this step.
(6) Dihydroneopterin phosphate => 7,8-Dihydroneopterin. Reaction R04621. No gene is listed for this step.
- Alternative to steps 5-6: 7,8-Dihydroneopterin 3'-triphosphate => 7,8-Dihydroneopterin. 7,8-Dihydroneopterin 3'-triphosphate + 3 H2O <=> 7,8-Dihydroneopterin + 3 Orthophosphate (R04620, EC 3.1.3.1). Catalysed by alkaline phosphatase: 117288863, 117302261, 117302262, 117302324, 117302575, 117302577, 117302585.
(7) 7,8-Dihydroneopterin => 6-(Hydroxymethyl)-7,8-dihydropterin. Reaction R03504. No gene is listed for this step.
(8) 6-(Hydroxymethyl)-7,8-dihydropterin => 6-Hydroxymethyl-7,8-dihydropterin diphosphate. Reaction R03503. No gene is listed for this step.
(9) From the product of step 7: 6-(Hydroxymethyl)-7,8-dihydropterin => Dihydropteroate. Reaction R03066. No gene is listed for this step.
(10) From the product of step 8: 6-Hydroxymethyl-7,8-dihydropterin diphosphate => Dihydropteroate. Reaction R03067. No gene is listed for this step.
(11) Dihydropteroate => Dihydrofolate. ATP + Dihydropteroate + L-Glutamate <=> ADP + Orthophosphate + Dihydrofolate (R02237, EC 6.3.2.17). Catalysed by folylpolyglutamate synthase: 117303044.
(12) Dihydrofolate <=> Tetrahydrofolate. Tetrahydrofolate + NAD+ <=> Dihydrofolate + NADH + H+ (R00936, EC 1.5.1.3). Catalysed by dihydrofolate reductase: 117288210, 117288211. Alternatively: Tetrahydrofolate + NADP+ <=> Dihydrofolate + NADPH + H+ (R00939, EC 1.5.1.3). Catalysed by dihydrofolate reductase: 117288210, 117288211.

[Molybdenum cofactor biosynthesis, GTP => molybdenum cofactor (module M00880, partly present)]
(1) GTP => (8S)-3',8-Cyclo-7,8-dihydroguanosine 5'-triphosphate. GTP + S-Adenosyl-L-methionine + Reduced acceptor <=> (8S)-3',8-Cyclo-7,8-dihydroguanosine 5'-triphosphate + 5'-Deoxyadenosine + L-Methionine + Acceptor (R09394, EC 4.1.99.22). Catalysed by GTP 3',8-cyclase / cyclic pyranopterin monophosphate synthase: 117296485.
(2) (8S)-3',8-Cyclo-7,8-dihydroguanosine 5'-triphosphate => Precursor Z. (8S)-3',8-Cyclo-7,8-dihydroguanosine 5'-triphosphate + H2O <=> Precursor Z + Diphosphate (R11372, EC 4.6.1.17). Catalysed by GTP 3',8-cyclase / cyclic pyranopterin monophosphate synthase: 117296485.
(3) Precursor Z => Molybdopterin. Precursor Z + 2 Thiocarboxy-[sulfur-carrier protein] <=> Molybdopterin + 2 Sulfur-carrier protein (R09395, EC 2.8.1.12). Catalysed by molybdopterin synthase catalytic subunit: 117295949.
(4) Molybdopterin => Adenylated molybdopterin. Reaction R09726. No gene is listed for this step.
(5) Adenylated molybdopterin => Molybdoenzyme molybdenum cofactor. Reaction R09735. No gene is listed for this step.

[Further reactions]
- 7,8-Dihydroneopterin 3'-triphosphate => 6-Carboxy-5,6,7,8-tetrahydropterin. 7,8-Dihydroneopterin 3'-triphosphate + H2O <=> 6-Carboxy-5,6,7,8-tetrahydropterin + Acetaldehyde + Triphosphate (R09959, EC 4.1.2.50). Catalysed by 6-pyruvoyltetrahydropterin/6-carboxytetrahydropterin synthase: 117295784.
- Dihydrofolate <=> Folate. Dihydrofolate + NAD+ <=> Folate + NADH + H+ (R02235, EC 1.5.1.3). Catalysed by dihydrofolate reductase: 117288210, 117288211.
- Folate => Tetrahydrofolate. Tetrahydrofolate + 2 NAD+ <=> Folate + 2 NADH + 2 H+ (R00937, EC 1.5.1.3). Catalysed by dihydrofolate reductase: 117288210, 117288211.
- Tetrahydrofolate <=> THF-L-glutamate. ATP + Tetrahydrofolate + L-Glutamate <=> ADP + Orthophosphate + THF-L-glutamate (R00942, EC 6.3.2.17). Catalysed by folylpolyglutamate synthase: 117303044.
- Folate => Tetrahydrofolate. Tetrahydrofolate + 2 NADP+ <=> Folate + 2 NADPH + 2 H+ (R00940, EC 1.5.1.3). Catalysed by dihydrofolate reductase: 117288210, 117288211.
- Dihydrofolate <=> Folate. Dihydrofolate + NADP+ <=> Folate + NADPH + H+ (R02236, EC 1.5.1.3). Catalysed by dihydrofolate reductase: 117288210, 117288211.
- 6-Pyruvoyltetrahydropterin => 6-Lactoyl-5,6,7,8-tetrahydropterin. 6-Lactoyl-5,6,7,8-tetrahydropterin + NADP+ <=> 6-Pyruvoyltetrahydropterin + NADPH + H+ (R04285, EC 1.1.1.184, 1.1.1.21). Catalysed by aldehyde reductase: 117294866; carbonyl reductase 1: 117292096, 117300092, 117300093.
- 6-Lactoyl-5,6,7,8-tetrahydropterin => Tetrahydrobiopterin. Tetrahydrobiopterin + NADP+ <=> 6-Lactoyl-5,6,7,8-tetrahydropterin + NADPH + H+ (R01813, EC 1.1.1.153). Catalysed by sepiapterin reductase: 117294630.
- Tetrahydrobiopterin => 4a-Hydroxytetrahydrobiopterin. L-Phenylalanine + Tetrahydrobiopterin + Oxygen <=> L-Tyrosine + 4a-Hydroxytetrahydrobiopterin (R07211, EC 1.14.16.1). Catalysed by phenylalanine-4-hydroxylase: 117291205, 117291677, 117291818.
- 4a-Hydroxytetrahydrobiopterin => Dihydrobiopterin. 4a-Hydroxytetrahydrobiopterin <=> Dihydrobiopterin + H2O (R04734, EC 4.2.1.96). Catalysed by 4a-hydroxytetrahydrobiopterin dehydratase: 117301849.
- Dihydrobiopterin <=> Tetrahydrobiopterin. Dihydrobiopterin + NADH + H+ <=> Tetrahydrobiopterin + NAD+ (R01793, EC 1.5.1.34). Catalysed by dihydropteridine reductase: 117295093.
- Tetrahydrobiopterin => 4a-Hydroxytetrahydrobiopterin. L-Tyrosine + Tetrahydrobiopterin + Oxygen <=> 3,4-Dihydroxy-L-phenylalanine + 4a-Hydroxytetrahydrobiopterin (R07212, EC 1.14.16.2). Catalysed by tyrosine 3-monooxygenase: 117291845.
- Tetrahydrobiopterin => 4a-Hydroxytetrahydrobiopterin. L-Tryptophan + Tetrahydrobiopterin + Oxygen <=> 5-Hydroxy-L-tryptophan + 4a-Hydroxytetrahydrobiopterin (R07213, EC 1.14.16.4). Catalysed by tryptophan 5-monooxygenase: 117291294.
- Dihydrobiopterin <=> Tetrahydrobiopterin. Dihydrobiopterin + NADPH + H+ <=> Tetrahydrobiopterin + NADP+ (R01794, EC 1.5.1.34). Catalysed by dihydropteridine reductase: 117295093.
- 7,8-Dihydrobiopterin => Tetrahydrobiopterin. Tetrahydrobiopterin + NADP+ <=> 7,8-Dihydrobiopterin + NADPH + H+ (R11765, EC 1.5.1.3). Catalysed by dihydrofolate reductase: 117288210, 117288211.
- Sepiapterin => 7,8-Dihydrobiopterin. 7,8-Dihydrobiopterin + NADP+ <=> Sepiapterin + NADPH + H+ (R02975, EC 1.1.1.153, 1.1.1.184). Catalysed by sepiapterin reductase: 117294630; carbonyl reductase 1: 117292096, 117300092, 117300093.
- 6-Pyruvoyltetrahydropterin => 6-(1'-Hydroxy-2'-oxopropyl)-tetrahydropterin. 6-(1'-Hydroxy-2'-oxopropyl)-tetrahydropterin + NADP+ <=> 6-Pyruvoyltetrahydropterin + NADPH + H+ (R11763, EC 1.1.1.153). Catalysed by sepiapterin reductase: 117294630.
- 6-(1'-Hydroxy-2'-oxopropyl)-tetrahydropterin => Tetrahydrobiopterin. Tetrahydrobiopterin + NADP+ <=> 6-(1'-Hydroxy-2'-oxopropyl)-tetrahydropterin + NADPH + H+ (R11764, EC 1.1.1.21). Catalysed by aldehyde reductase: 117294866.
- Molybdoenzyme molybdenum cofactor => Thio-molybdenum cofactor. Molybdoenzyme molybdenum cofactor + L-Cysteine + Reduced acceptor + H+ <=> Thio-molybdenum cofactor + L-Alanine + H2O + Acceptor (R11583, EC 2.8.1.9). Catalysed by molybdenum cofactor sulfurtransferase: 117287925.
- THF-polyglutamate <=> THF-polyglutamate. ATP + THF-polyglutamate(n) + L-Glutamate <=> ADP + Orthophosphate + THF-polyglutamate(n+1) (R04241, EC 6.3.2.17). Catalysed by folylpolyglutamate synthase: 117303044.
- THF-polyglutamate => Tetrahydrofolate. THF-polyglutamate + (n-1) H2O <=> Tetrahydrofolate + (n-1) L-Glutamate (R04242, EC 3.4.19.9). Catalysed by gamma-glutamyl hydrolase: 117292399, 117292401.

[Modules complete in this genome]
- Tetrahydrobiopterin biosynthesis, GTP => BH4 (M00842)
